Pathway: Oxidative phosphorylation - Actinomyces israelii
KEGG pathway air00190
Organism: Actinomyces israelii (Prokaryotes > Bacteria > Actinomycetota > Actinomyces)
Genes are placed on KEGG's reference pathway by orthology. The organism may not use every step.
Class: Metabolism > Energy metabolism

## Reactions
Succinate + Quinone => Fumarate + Hydroquinone. Quinone + Succinate <=> Hydroquinone + Fumarate (R02164, EC 1.3.5.1). Catalysed by succinate dehydrogenase flavoprotein subunit: frdA_1 (NCTC12972_00117), frdA_2 (NCTC12972_01388); succinate dehydrogenase iron-sulfur subunit: frdB_1 (NCTC12972_00116), frdB_2 (NCTC12972_01387); succinate dehydrogenase cytochrome b subunit: NCTC12972_00118, NCTC12972_01389.
Ubiquinone + NADH + H+ => Ubiquinol + NAD+. Ubiquinone + NADH + H+ + 4 H+ <=> Ubiquinol + NAD+ + 4 H+ (R11945, EC 7.1.1.2). Catalysed by NADH-quinone oxidoreductase subunit A: ndhC (NCTC12972_00135); NADH-quinone oxidoreductase subunit B: nqo6 (NCTC12972_00136); NADH-quinone oxidoreductase subunit C: ndhJ (NCTC12972_00137); NADH-quinone oxidoreductase subunit D: nqo4 (NCTC12972_00138); NADH-quinone oxidoreductase subunit E: nuoE (NCTC12972_00139); NADH-quinone oxidoreductase subunit F: nqo1 (NCTC12972_00140); NADH-quinone oxidoreductase subunit G: nqo3 (NCTC12972_00141); NADH-quinone oxidoreductase subunit H: nuoH (NCTC12972_00142); NADH-quinone oxidoreductase subunit I: nqo9 (NCTC12972_00143); NADH-quinone oxidoreductase subunit J: nuoJ (NCTC12972_00144); NADH-quinone oxidoreductase subunit K: nuoK (NCTC12972_00145); NADH-quinone oxidoreductase subunit L: nuoL (NCTC12972_00146); NADH-quinone oxidoreductase subunit M: ndhD1 (NCTC12972_00147); NADH-quinone oxidoreductase subunit N: nuoN (NCTC12972_00148).

## Other genes on the map
cydA (NCTC12972_01100): Cytochrome d ubiquinol oxidase subunit 1 [K00425; EC 7.1.1.7]
cydB (NCTC12972_01101): Cytochrome d ubiquinol oxidase subunit 2 [K00426; EC 7.1.1.7]
atpA (NCTC12972_01322): ATP synthase subunit alpha [K02111; EC 7.1.2.2, 7.2.2.1]
atpD (NCTC12972_01320): ATP synthase subunit beta [K02112; EC 7.1.2.2, 7.2.2.1]
atpG (NCTC12972_01321): F-ATPase gamma subunit [K02115]
atpH (NCTC12972_01323): F-type ATPase subunit delta [K02113]
atpC (NCTC12972_01319): F-ATPase epsilon subunit [K02114]
atpB (NCTC12972_01326): F-ATPase subunit 6 [K02108]
atpF (NCTC12972_01324): F-type ATPase subunit b [K02109]
atpE (NCTC12972_01325): Lipid-binding protein [K02110]
ppa (NCTC12972_01548): Inorganic pyrophosphatase [K01507; EC 3.6.1.1]
ppk (NCTC12972_01563): Polyphosphate kinase [K00937; EC 2.7.4.1]
NCTC12972_00986: polyphosphate kinase 2 [K22468; EC 2.7.4.34]

## Modules complete in this genome
NADH:quinone oxidoreductase, prokaryotes (M00144)
F-type ATPase, prokaryotes and chloroplasts (M00157)
